MapMan bin: External stimuli response > damage > Pep-elicitor peptide receptor kinase (PEPR)
Species: Davidia involucrata
Database: MapMan bin assignment (PLAZA 5.0)
Identifier: 26.8.2
Parent bin: External stimuli response > damage

Genes assigned to this bin (1):
- Dinv37802
